# Cell wall organisation > sporopollenin > biosynthesis > transcriptional key regulator (MS188)

Organism: Oryza sativa Kitaake
Source: MapMan bin assignment (PLAZA 5.0)

Genes assigned to this bin (1):
- OsKitaake04g163000

Identifier: 21.8.1.2
Parent bin: Cell wall organisation > sporopollenin > biosynthesis
